Organism: Natrialba chahannaoensis JCM 10990. Proteins placed by automatic annotation (unreviewed entries).

Sub-pathway: cob(II)yrinate a,c-diamide from sirohydrochlorin (anaerobic route)
Step 10 of 10: cobyrinate a,c-diamide synthase (glutamine-hydrolyzing) (EC 6.3.5.11). Genes: cbiA (C482_14504, M0AE30)
  cob(II)yrinate + 2 L-glutamine + 2 ATP + 2 H2O = cob(II)yrinate a,c diamide + 2 L-glutamate + 2 ADP + 2 phosphate + 2 H(+) [RHEA:26289]

Sub-pathway: adenosylcobalamin from cob(II)yrinate a,c-diamide
Step 7 of 7: adenosylcobinamide-GDP ribazoletransferase (EC 2.7.8.26). Genes: cobS (C482_02386, M0B373)
  alpha-ribazole 5'-phosphate + adenosylcob(III)inamide-GDP = adenosylcob(III)alamin 5'-phosphate + GMP + H(+) [RHEA:23560]
  alpha-ribazole + adenosylcob(III)inamide-GDP = adenosylcob(III)alamin + GMP + H(+) [RHEA:16049]

Not placed at a step:
Other members. Genes: cobQ (C482_14399, M0AEL9), C482_03556 (M0B0L0), C482_03561 (M0B1H0), C482_02591 (M0B2A2), C482_02586 (M0B2L0), cobD (C482_02391, M0B4A5)

Pathway: adenosylcobalamin biosynthesis (cofactor biosynthesis) in Natrialba chahannaoensis JCM 10990.
